Organism: Candidatus Thiodictyon syntrophicum Cad16T, genome GCF_002813775.1 (Gammaproteobacteria); 21 of 21 orthologous groups of one pathway present.

- RpsA, Ribosomal protein S1 (COG0539): THSYN_RS04080 (WP_100918017.1, 559 aa), THSYN_RS06895 (WP_100918484.1, 415 aa)
- RpsB, Ribosomal protein S2 (COG0052): THSYN_RS22040 (WP_172965386.1, 246 aa)
- RpsC, Ribosomal protein S3 (COG0092): THSYN_RS23885 (WP_100921346.1, 233 aa)
- RpsD, Ribosomal protein S4 or related protein (COG0522): THSYN_RS23795 (WP_100921329.1, 206 aa)
- RpsE, Ribosomal protein S5 (COG0098): THSYN_RS23830 (WP_100921335.1, 168 aa)
- RpsF, Ribosomal protein S6 (COG0360): THSYN_RS13540 (WP_100919618.1, 122 aa)
- RpsG, Ribosomal protein S7 (COG0049): THSYN_RS23935 (WP_100921355.1, 156 aa)
- RpsH, Ribosomal protein S8 (COG0096): THSYN_RS23845 (WP_100921338.1, 131 aa)
- RpsI, Ribosomal protein S9 (COG0103): THSYN_RS26405 (WP_100921755.1, 129 aa)
- RpsJ, Ribosomal protein S10 (COG0051): THSYN_RS23920 (WP_100921353.1, 103 aa)
- RpsK, Ribosomal protein S11 (COG0100): THSYN_RS23800 (WP_100921330.1, 129 aa)
- RpsL, Ribosomal protein S12 (COG0048): THSYN_RS23940 (WP_100921356.1, 124 aa)
- RpsM, Ribosomal protein S13 (COG0099): THSYN_RS23805 (WP_100921331.1, 118 aa)
- RpsN, Ribosomal protein S14 (COG0199): THSYN_RS23850 (WP_100921339.1, 101 aa)
- RpsO, Ribosomal protein S15P/S13E (COG0184): THSYN_RS09425 (WP_100918914.1, 89 aa)
- RpsP, Ribosomal protein S16 (COG0228): THSYN_RS27310 (WP_100921912.1, 90 aa)
- RpsQ, Ribosomal protein S17 (COG0186): THSYN_RS23870 (WP_100921343.1, 86 aa)
- RpsR, Ribosomal protein S18 (COG0238): THSYN_RS13545 (WP_100919619.1, 77 aa)
- RpsS, Ribosomal protein S19 (COG0185): THSYN_RS23895 (WP_100921348.1, 92 aa)
- RpsT, Ribosomal protein S20 (COG0268): THSYN_RS21065 (WP_100920854.1, 87 aa)
- RpsU, Ribosomal protein S21 (COG0828): THSYN_RS20980 (WP_100920841.1, 71 aa)

Pathway or system: Ribosome 30S subunit.
